Pathway: Cyanoamino acid metabolism - Blautia wexlerae
KEGG pathway bwx00460
Organism: Blautia wexlerae (Prokaryotes > Bacteria > Clostridia > Blautia)
The steps and any description are KEGG's general ones. This genome's genes are matched to them by orthology.
Class: Metabolism > Metabolism of other amino acids

Reactions
* L-Aspartate => L-Asparagine. ATP + L-Aspartate + Ammonia <=> AMP + Diphosphate + L-Asparagine (R00483, EC 6.3.1.1). Catalysed by aspartate--ammonia ligase: asnA (NQ550_17135).
* Dhurrin => (S)-4-Hydroxymandelonitrile. Dhurrin + H2O <=> (S)-4-Hydroxymandelonitrile + beta-D-Glucose (R10035, EC 3.2.1.21). Catalysed by beta-glucosidase: NQ550_05070, NQ550_06185, NQ550_17005, NQ550_17915, NQ550_18465.
* Glycine <=> L-Serine. 5,10-Methylenetetrahydrofolate + Glycine + H2O <=> Tetrahydrofolate + L-Serine (R00945, EC 2.1.2.1). Catalysed by glycine hydroxymethyltransferase: NQ550_05080.
* Prunasin => Mandelonitrile. Prunasin + H2O <=> Mandelonitrile + D-Glucose (R02558, EC 3.2.1.21). Catalysed by beta-glucosidase: NQ550_05070, NQ550_06185, NQ550_17005, NQ550_17915, NQ550_18465.
* Amygdalin => Prunasin. Prunasin + D-Glucose <=> Amygdalin + H2O (R02985, EC 3.2.1.21). Catalysed by beta-glucosidase: NQ550_05070, NQ550_06185, NQ550_17005, NQ550_17915, NQ550_18465.
* Lotaustralin => (2R)-2-Hydroxy-2-methylbutanenitrile. Lotaustralin + H2O <=> (2R)-2-Hydroxy-2-methylbutanenitrile + beta-D-Glucose (R10039, EC 3.2.1.21). Catalysed by beta-glucosidase: NQ550_05070, NQ550_06185, NQ550_17005, NQ550_17915, NQ550_18465.
* Linamarin => Acetone cyanohydrin. Linamarin + H2O <=> Acetone cyanohydrin + beta-D-Glucose (R10040, EC 3.2.1.21). Catalysed by beta-glucosidase: NQ550_05070, NQ550_06185, NQ550_17005, NQ550_17915, NQ550_18465.
